Ascorbate and aldarate metabolism - Bacillus siamensis
KEGG pathway bsia00053
Organism: Bacillus siamensis (Prokaryotes > Bacteria > Bacilli > Bacillus)
Genes are placed on KEGG's reference pathway by orthology. The organism may not use every step.
Class: Metabolism > Carbohydrate metabolism

Reactions
- UDP-glucose => UDP-glucuronate. UDP-glucose + H2O + 2 NAD+ <=> UDP-glucuronate + 2 NADH + 2 H+ (R00286, EC 1.1.1.22). Catalysed by UDPglucose 6-dehydrogenase: CWD84_02375, CWD84_02690.
- L-Ribulose 5-phosphate <=> D-Xylulose 5-phosphate (R05850, EC 5.1.3.4). Catalysed by L-ribulose-5-phosphate 4-epimerase: araD (CWD84_06525).
- D-Glucuronolactone <=> D-Glucarate. D-Glucuronolactone + NAD+ + 2 H2O <=> D-Glucarate + NADH + H+ (R02957, EC 1.2.1.3). Catalysed by aldehyde dehydrogenase (NAD+): CWD84_00750, CWD84_06145, CWD84_11465.
- 2,5-Dioxopentanoate <=> 2-Oxoglutarate. 2,5-Dioxopentanoate + NADP+ + H2O <=> 2-Oxoglutarate + NADPH + H+ (R00264, EC 1.2.1.3). Catalysed by aldehyde dehydrogenase (NAD+): CWD84_00750, CWD84_06145, CWD84_11465.

Compounds on the reference map, across all species
Pyruvate; 2-Oxoglutarate; UDP-glucose; Ascorbate; GDP-mannose; myo-Inositol; UDP-glucuronate; D-Glucuronate; D-Arabinose; D-Xylulose 5-phosphate; L-Arabinose; D-Galacturonate; 2,5-Dioxopentanoate; L-Arabinonate; D-Tagaturonate; UDP-D-galacturonate; 3-Dehydro-L-gulonate; D-Arabinono-1,4-lactone; 5-Dehydro-4-deoxy-D-glucarate; 2-Dehydro-3-deoxy-L-arabinonate; L-Gulonate; D-Glucarate; D-Arabinonate; D-Galactarate; L-Gulono-1,4-lactone; Monodehydroascorbate; L-Ribulose 5-phosphate; L-Arabinono-1,4-lactone; L-Galactono-1,4-lactone; 2-Hydroxy-3-oxopropanoate; Threonate; L-Galactose; GDP-L-galactose; D-Glucuronolactone; beta-D-Glucuronoside; 3-Dehydro-L-threonate; L-xylo-Hexulonolactone; L-Xylulose 5-phosphate; 2-Dehydro-3-deoxy-D-xylonate; 2-Dehydro-3-deoxy-D-glucarate; 1-Phospho-alpha-D-galacturonate; (4R,5S)-4,5,6-Trihydroxy-2,3-dioxohexanoate; D-Glucuronate 1-phosphate; L-Xylonate; L-Lyxonate; Dehydroascorbate; Dehydro-D-arabinono-1,4-lactone; 3-Dehydro-L-gulonate 6-phosphate; L-Gulose; L-Gulose 1-phosphate; GDP-L-gulose; beta-L-Galactose 1-phosphate; L-Galactonate; L-Ascorbate 6-phosphate; D-Galactaro-1,5-lactone; D-Galactaro-1,4-lactone; L-Galactono-1,5-lactone

Related pathways
- Citrate cycle (TCA cycle); Pentose and glucuronate interconversions; Fructose and mannose metabolism; Amino sugar and nucleotide sugar metabolism; Glyoxylate and dicarboxylate metabolism
